UDP-N-acetyl-alpha-D-glucosamine biosynthesis in Humibacillus xanthopallidus

Class: Nucleotide-sugar biosynthesis. Proteins placed by automatic annotation (unreviewed entries).

Sub-pathway: UDP-N-acetyl-alpha-D-glucosamine from N-acetyl-alpha-D-glucosamine 1-phosphate
Step 1 of 1: UDP-N-acetylglucosamine diphosphorylase (EC 2.7.7.23); glucosamine-1-phosphate N-acetyltransferase (EC 2.3.1.157). Genes: glmU (FBY41_0542, A0A543I0V4)
  N-acetyl-alpha-D-glucosamine 1-phosphate + UTP + H(+) = UDP-N-acetyl-alpha-D-glucosamine + diphosphate [RHEA:13509]
  alpha-D-glucosamine 1-phosphate + acetyl-CoA = N-acetyl-alpha-D-glucosamine 1-phosphate + CoA + H(+) [RHEA:13725]
